AMP biosynthesis via de novo pathway in Myotis lucifugus

Class: Purine metabolism. Proteins placed by automatic annotation (unreviewed entries).

Sub-pathway: AMP from IMP
Step 1 of 2: adenylosuccinate synthase (EC 6.3.4.4). Genes: ADSS (G1PWK8)
  IMP + L-aspartate + GTP = N(6)-(1,2-dicarboxyethyl)-AMP + GDP + phosphate + 2 H(+) [RHEA:15753]
Step 2 of 2: adenylosuccinate lyase (EC 4.3.2.2). Genes: ADSL (G1P4S1)
  N(6)-(1,2-dicarboxyethyl)-AMP = fumarate + AMP [RHEA:16853]
  (2S)-2-[5-amino-1-(5-phospho-beta-D-ribosyl)imidazole-4-carboxamido]succinate = 5-amino-1-(5-phospho-beta-D-ribosyl)imidazole-4-carboxamide + fumarate [RHEA:23920]
